GDP-alpha-D-mannose biosynthesis in Methylomonas denitrificans

Class: Nucleotide-sugar biosynthesis. Proteins placed by automatic annotation (unreviewed entries).

Sub-pathway: GDP-alpha-D-mannose from alpha-D-mannose 1-phosphate (GTP route)
Step 1 of 1: mannose-1-phosphate guanylyltransferase (EC 2.7.7.13). Genes: cpsB (JT25_018135, A0A126T8G6)
  alpha-D-mannose 1-phosphate + GTP + H(+) = GDP-alpha-D-mannose + diphosphate [RHEA:15229]
